One subsystem of Paraburkholderia_fungorum_MAG_07_testmultiplegenomes (TheMEMOLab/SalmonMicrobialGenomeAtlas_SMGA), a genome-scale metabolic model of Paraburkholderia fungorum: 10 reactions and 8 genes.
The model file names no subsystems; reactions are grouped by the subsystem or pathway that their identifiers have in BiGG, VMH, KEGG or MetaCyc, so a group may be only a fragment of its pathway.

reaction | equation | compartment | EC | gene rule | PMID
CTP 2 C Methyl D erythritol 4 phosphate cytidylyltransferase | CTP + 2-C-methyl-D-erythritol 4-phosphate => Diphosphate + 4-(cytidine 5'-diphospho)-2-C-methyl-D-erythritol | cytosol | 2.7.7.60 | Paraburkholderia_fungorum_MAG_07__testmultiplegenomes.RAST.CDS.7966 | -
ATP 4 Cytidine 5 diphospho 2 C methyl D erythritol 2 phosphotransferase | ATP + 4-(cytidine 5'-diphospho)-2-C-methyl-D-erythritol => H+ + ADP + 2-phospho-4-(cytidine 5'-diphospho)-2-C-methyl-D-erythritol | cytosol | 2.7.1.148 | Paraburkholderia_fungorum_MAG_07__testmultiplegenomes.RAST.CDS.5758 | -
2 Phospho 4 cytidine 5 diphospho 2 C methyl D erythritol CMP lyase cyclizing | 2-phospho-4-(cytidine 5'-diphospho)-2-C-methyl-D-erythritol <=> CMP + 2-C-methyl-D-erythritol 2,4-cyclodiphosphate | cytosol | 4.6.1.12 | Paraburkholderia_fungorum_MAG_07__testmultiplegenomes.RAST.CDS.7965 | -
1 Deoxy D xylulose 5 phosphate isomeroreductase | NADP+ + 2-C-methyl-D-erythritol 4-phosphate <=> H+ + NADPH + 1-deoxy-D-xylulose 5-phosphate | cytosol | 1.1.1.267 | Paraburkholderia_fungorum_MAG_07__testmultiplegenomes.RAST.CDS.2166 | -
isopentenyl diphosphate NADP plus oxidoreductase | H+ + NADPH + 1-hydroxy-2-methyl-2-(E)-butenyl 4-diphosphate => H2O + NADP+ + Isopentenyl diphosphate | cytosol | 1.17.1.2 | Paraburkholderia_fungorum_MAG_07__testmultiplegenomes.RAST.CDS.7179 or Paraburkholderia_fungorum_MAG_07__testmultiplegenomes.RAST.CDS.7053 | -
GPPSYN RXN | Isopentenyl diphosphate + Dimethylallyl diphosphate => H+ + Diphosphate + Geranyl diphosphate | cytosol | 2.5.1.1 | unknown gene | -
Geranyl diphosphate isopentenyl diphosphate geranyltrans transferase | Isopentenyl diphosphate + Geranyl diphosphate => H+ + Diphosphate + Farnesyl diphosphate | cytosol | 2.5.1.10 | Paraburkholderia_fungorum_MAG_07__testmultiplegenomes.RAST.CDS.2373 | -
2E 6E farnesyl diphosphate isopentenyl diphosphate farnesyltranstransferase adding 5 isopentenyl units | 5 Isopentenyl diphosphate + Farnesyl diphosphate => 5 H+ + 5 Diphosphate + All-trans-Octaprenyl diphosphate | cytosol | 2.5.1.90 | Paraburkholderia_fungorum_MAG_07__testmultiplegenomes.RAST.CDS.6245 | -
2E 6E farnesyl diphosphate isopentenyl diphosphate cistransferase adding 8 isopentenyl units | 7 Isopentenyl diphosphate + Trans,trans,cis-Geranylgeranyl diphosphate => 7 H+ + 7 Diphosphate + Undecaprenyl diphosphate | cytosol | 2.5.1.31 | unknown gene | -
R08210 | H+ + NADH + 1-hydroxy-2-methyl-2-(E)-butenyl 4-diphosphate => H2O + NAD+ + Dimethylallyl diphosphate | cytosol | 1.17.1.2 | Paraburkholderia_fungorum_MAG_07__testmultiplegenomes.RAST.CDS.7053 or Paraburkholderia_fungorum_MAG_07__testmultiplegenomes.RAST.CDS.7179 | -

Genes: Paraburkholderia_fungorum_MAG_07__testmultiplegenomes.RAST.CDS.2373, Paraburkholderia_fungorum_MAG_07__testmultiplegenomes.RAST.CDS.7966, Paraburkholderia_fungorum_MAG_07__testmultiplegenomes.RAST.CDS.5758, Paraburkholderia_fungorum_MAG_07__testmultiplegenomes.RAST.CDS.7965, Paraburkholderia_fungorum_MAG_07__testmultiplegenomes.RAST.CDS.2166, Paraburkholderia_fungorum_MAG_07__testmultiplegenomes.RAST.CDS.7179, Paraburkholderia_fungorum_MAG_07__testmultiplegenomes.RAST.CDS.7053, Paraburkholderia_fungorum_MAG_07__testmultiplegenomes.RAST.CDS.6245

Subsystem: Terpenoid backbone biosynthesis